A KEGG organism pathway
Organism: Heterocephalus glaber (naked mole-rat) (Eukaryotes > Animals > Mammals > Rodents)
The steps and any description are KEGG's general ones. This genome's genes are matched to them by orthology.

[Reaction sequence 1]
1) alpha-D-Glucose => alpha-D-Glucose 6-phosphate. ATP + alpha-D-Glucose <=> ADP + alpha-D-Glucose 6-phosphate (R01786, EC 2.7.1.1, 2.7.1.2). Catalysed by hexokinase: Hk2 (101722401), Hk3 (101706410), Hk1 (101709130), Hkdc1 (101708521); glucokinase: Gck (101721664). Alternatively: alpha-D-Glucose + ADP <=> alpha-D-Glucose 6-phosphate + AMP (R09085, EC 2.7.1.147). Catalysed by ADP-dependent glucokinase: Adpgk (101717458).
2) alpha-D-Glucose 6-phosphate <=> D-Fructose 6-phosphate (R13199, EC 5.3.1.9). Catalysed by glucose-6-phosphate isomerase: Gpi (101720720).
3) D-Fructose 6-phosphate => D-Fructose 1,6-bisphosphate. ATP + D-Fructose 6-phosphate <=> ADP + D-Fructose 1,6-bisphosphate (R00756, EC 2.7.1.11). Catalysed by 6-phosphofructokinase 1: Pfkl (101724978), Pfkp (101709405), Pfkm (101705614).
4) D-Fructose 1,6-bisphosphate <=> Glycerone phosphate + D-Glyceraldehyde 3-phosphate (R01068, EC 4.1.2.13). Catalysed by fructose-bisphosphate aldolase, class I: Aldob (101713582), Aldoa (101702582), Aldoc (101710490).
5) Glycerone phosphate <=> D-Glyceraldehyde 3-phosphate. D-Glyceraldehyde 3-phosphate <=> Glycerone phosphate (R01015, EC 5.3.1.1). Catalysed by triosephosphate isomerase (TIM): Tpi1 (101720995).
6) D-Glyceraldehyde 3-phosphate <=> 3-Phospho-D-glyceroyl phosphate. D-Glyceraldehyde 3-phosphate + Orthophosphate + NAD+ <=> 3-Phospho-D-glyceroyl phosphate + NADH + H+ (R01061, EC 1.2.1.12). Catalysed by glyceraldehyde 3-phosphate dehydrogenase (phosphorylating): 101703374, Gapdh (101703971); glyceraldehyde-3-phosphate dehydrogenase (phosphorylating), spermatogenic: Gapdhs (101714331).
7) 3-Phospho-D-glyceroyl phosphate <=> 3-Phospho-D-glycerate. ATP + 3-Phospho-D-glycerate <=> ADP + 3-Phospho-D-glyceroyl phosphate (R01512, EC 2.7.2.3). Catalysed by phosphoglycerate kinase: Pgk2 (101698168), Pgk1 (101714377).
8) 3-Phospho-D-glycerate <=> 2-Phospho-D-glycerate. 2-Phospho-D-glycerate <=> 3-Phospho-D-glycerate (R01518, EC 5.4.2.11). Catalysed by 2,3-bisphosphoglycerate-dependent phosphoglycerate mutase: Pgam1 (101725467), Pgam2 (101723534), LOC101704135 (101704135), LOC101714576 (101714576); bisphosphoglycerate/phosphoglycerate mutase: Bpgm (101706859).
9) 2-Phospho-D-glycerate <=> Phosphoenolpyruvate. 2-Phospho-D-glycerate <=> Phosphoenolpyruvate + H2O (R00658, EC 4.2.1.11). Catalysed by enolase 1/2/3: Eno2 (101721709), Eno1 (101719336), Eno3 (101720130); enolase 4: Eno4 (101698301).
10) Phosphoenolpyruvate => Pyruvate. ATP + Pyruvate <=> ADP + Phosphoenolpyruvate (R00200, EC 2.7.1.40). Catalysed by pyruvate kinase: Pkm (101721034); pyruvate kinase isozymes R/L: Pklr (101701016).

[Reaction sequence 2]
1) Oxaloacetate => Phosphoenolpyruvate. GTP + Oxaloacetate <=> GDP + Phosphoenolpyruvate + CO2 (R00431, EC 4.1.1.32). Catalysed by phosphoenolpyruvate carboxykinase (GTP): Pck1 (101708730), Pck2 (101706336). Alternatively: ITP + Oxaloacetate <=> IDP + Phosphoenolpyruvate + CO2 (R00726, EC 4.1.1.32). Catalysed by phosphoenolpyruvate carboxykinase (GTP): Pck1, Pck2.
2) Phosphoenolpyruvate <=> 2-Phospho-D-glycerate. Reaction R00658 (Eno2, Eno1, Eno3, Eno4), as in step 9 of reaction sequence 1.
3) 2-Phospho-D-glycerate <=> 3-Phospho-D-glycerate. Reaction R01518 (Pgam1, Pgam2, LOC101704135, LOC101714576, Bpgm), as in step 8 of reaction sequence 1.
4) 3-Phospho-D-glycerate <=> 3-Phospho-D-glyceroyl phosphate. Reaction R01512 (Pgk2, Pgk1), as in step 7 of reaction sequence 1.
5) 3-Phospho-D-glyceroyl phosphate <=> D-Glyceraldehyde 3-phosphate. Reaction R01061 (101703374, Gapdh, Gapdhs), as in step 6 of reaction sequence 1.
6) D-Glyceraldehyde 3-phosphate <=> Glycerone phosphate. Reaction R01015 (Tpi1), as in step 5 of reaction sequence 1.
7) Glycerone phosphate + D-Glyceraldehyde 3-phosphate <=> D-Fructose 1,6-bisphosphate. Reaction R01068 (Aldob, Aldoa, Aldoc), as in step 4 of reaction sequence 1.
8) D-Fructose 1,6-bisphosphate => D-Fructose 6-phosphate. D-Fructose 1,6-bisphosphate + H2O <=> D-Fructose 6-phosphate + Orthophosphate (R00762, EC 3.1.3.11). Catalysed by fructose-1,6-bisphosphatase I: Fbp2 (101707693), Fbp1 (101708632).

[Reaction sequence 3]
1) Pyruvate + Thiamin diphosphate => 2-(alpha-Hydroxyethyl)thiamine diphosphate. Pyruvate + Thiamin diphosphate <=> 2-(alpha-Hydroxyethyl)thiamine diphosphate + CO2 (R00014, EC 1.2.4.1). Catalysed by pyruvate dehydrogenase E1 component subunit alpha: Pdha2 (101710793), Pdha1 (101716937); pyruvate dehydrogenase E1 component subunit beta: Pdhb (101714134).
2) 2-(alpha-Hydroxyethyl)thiamine diphosphate + Enzyme N6-(lipoyl)lysine <=> [Dihydrolipoyllysine-residue acetyltransferase] S-acetyldihydrolipoyllysine + Thiamin diphosphate (R03270, EC 1.2.4.1). Catalysed by pyruvate dehydrogenase E1 component subunit alpha: Pdha2, Pdha1; pyruvate dehydrogenase E1 component subunit beta: Pdhb.
3) [Dihydrolipoyllysine-residue acetyltransferase] S-acetyldihydrolipoyllysine <=> Acetyl-CoA + Enzyme N6-(dihydrolipoyl)lysine. Acetyl-CoA + Enzyme N6-(dihydrolipoyl)lysine <=> CoA + [Dihydrolipoyllysine-residue acetyltransferase] S-acetyldihydrolipoyllysine (R02569, EC 2.3.1.12). Catalysed by pyruvate dehydrogenase E2 component (dihydrolipoyllysine-residue acetyltransferase): Dlat (101698667).
* Alternative to steps 1-3: Pyruvate => Acetyl-CoA. Pyruvate + CoA + NAD+ <=> Acetyl-CoA + CO2 + NADH + H+ (R00209, EC 1.2.1.104). Catalysed by pyruvate dehydrogenase E1 component subunit alpha: Pdha2, Pdha1; pyruvate dehydrogenase E1 component subunit beta: Pdhb; dihydrolipoyl dehydrogenase: Dld (101699518); pyruvate dehydrogenase E2 component (dihydrolipoyllysine-residue acetyltransferase): Dlat.
4) Enzyme N6-(dihydrolipoyl)lysine <=> Enzyme N6-(lipoyl)lysine. Enzyme N6-(dihydrolipoyl)lysine + NAD+ <=> Enzyme N6-(lipoyl)lysine + NADH + H+ (R07618, EC 1.8.1.4). Catalysed by dihydrolipoyl dehydrogenase: Dld.

[Further reactions]
* alpha-D-Glucose <=> beta-D-Glucose (R01602, EC 5.1.3.3). Catalysed by aldose 1-epimerase: Galm (101702820).
* beta-D-Glucose => beta-D-Glucose 6-phosphate. ATP + beta-D-Glucose <=> ADP + beta-D-Glucose 6-phosphate (R01600, EC 2.7.1.1, 2.7.1.2). Catalysed by hexokinase: Hk2, Hk3, Hk1, Hkdc1; glucokinase: Gck.
* beta-D-Glucose <=> beta-D-Glucose 6-phosphate. beta-D-Glucose + ADP <=> beta-D-Glucose 6-phosphate + AMP (R09086, EC 2.7.1.147). Catalysed by ADP-dependent glucokinase: Adpgk.
* alpha-D-Glucose 6-phosphate => alpha-D-Glucose. alpha-D-Glucose 6-phosphate + H2O <=> alpha-D-Glucose + Orthophosphate (R01788, EC 3.1.3.9). Catalysed by glucose-6-phosphatase: G6pc2 (101715644), G6pc1 (101708598), G6pc3 (101723886).
* alpha-D-Glucose 6-phosphate <=> beta-D-Glucose 6-phosphate (R02739, EC 5.3.1.9). Catalysed by glucose-6-phosphate isomerase: Gpi.
* alpha-D-Glucose 6-phosphate <=> beta-D-Fructose 6-phosphate (R02740, EC 5.3.1.9). Catalysed by glucose-6-phosphate isomerase: Gpi.
* 3-Phospho-D-glyceroyl phosphate <=> 2,3-Bisphospho-D-glycerate (R01662, EC 5.4.2.4). Catalysed by bisphosphoglycerate/phosphoglycerate mutase: Bpgm.
* 2,3-Bisphospho-D-glycerate <=> 3-Phospho-D-glycerate. 2,3-Bisphospho-D-glycerate + Protein histidine <=> 3-Phospho-D-glycerate + Protein N(tau)-phospho-L-histidine (R01516, EC 5.4.2.11). Catalysed by bisphosphoglycerate/phosphoglycerate mutase: Bpgm.
* 2,3-Bisphospho-D-glycerate => 2-Phospho-D-glycerate. 2,3-Bisphospho-D-glycerate + H2O <=> 2-Phospho-D-glycerate + Orthophosphate (R09532, EC 3.1.3.80). Catalysed by multiple inositol-polyphosphate phosphatase / 2,3-bisphosphoglycerate 3-phosphatase: Minpp1 (101711589).
* Acetate => Acetyl-CoA. ATP + Acetate + CoA <=> AMP + Diphosphate + Acetyl-CoA (R00235, EC 6.2.1.1). Catalysed by acetyl-CoA synthetase: Acss1 (101718141), Acss2 (101703127).
* Acetaldehyde <=> Acetate. Acetaldehyde + NAD+ + H2O <=> Acetate + NADH + H+ (R00710, EC 1.2.1.3). Catalysed by aldehyde dehydrogenase (NAD+): Aldh2 (101706449), Aldh3a2 (101711406), Aldh1b1 (101701236), Aldh16a1 (101700529); aldehyde dehydrogenase family 9 member A1: Aldh9a1 (101717741); aldehyde dehydrogenase family 7 member A1: Aldh7a1 (101711696).
* Acetaldehyde <=> Acetate. Acetaldehyde + NADP+ + H2O <=> Acetate + NADPH + H+ (R00711, EC 1.2.1.5). Catalysed by aldehyde dehydrogenase (NAD(P)+): Aldh3a1 (101699453), Aldh3b1 (101722793), Aldh3b2 (101724442).
* (S)-Lactate <=> Pyruvate. (S)-Lactate + NAD+ <=> Pyruvate + NADH + H+ (R00703, EC 1.1.1.27). Catalysed by L-lactate dehydrogenase: Ldhb (101699088), Ldha (101715364), Ldhc (101715932), Ldhal6b (101703298), 101724420.
* Ethanol <=> Acetaldehyde. Ethanol + NADP+ <=> Acetaldehyde + NADPH + H+ (R00746, EC 1.1.1.2). Catalysed by alcohol dehydrogenase (NADP+): Akr1a1 (101710959).
* Ethanol <=> Acetaldehyde. Ethanol + NAD+ <=> Acetaldehyde + NADH + H+ (R00754, EC 1.1.1.1). Catalysed by S-(hydroxymethyl)glutathione dehydrogenase / alcohol dehydrogenase: Adh5 (101717353), 101707720.
* D-Glucose 1-phosphate <=> alpha-D-Glucose 6-phosphate (R00959, EC 5.4.2.2). Catalysed by phosphoglucomutase: Pgm1 (101711743); phosphoglucomutase / phosphopentomutase: Pgm2 (101712721).

[Compounds on the reference map, across all species]
Pyruvate; Acetyl-CoA; D-Glucose; Acetate; Oxaloacetate; Thiamin diphosphate; Phosphoenolpyruvate; Acetaldehyde; D-Fructose 6-phosphate; D-Glucose 1-phosphate; Glycerone phosphate; D-Glyceraldehyde 3-phosphate; (S)-Lactate; 3-Phospho-D-glycerate; beta-D-Glucose; 3-Phospho-D-glyceroyl phosphate; alpha-D-Glucose; D-Fructose 1,6-bisphosphate; Ethanol; 2-Phospho-D-glycerate; alpha-D-Glucose 6-phosphate; 2,3-Bisphospho-D-glycerate; beta-D-Glucose 6-phosphate; Salicin; 2-(alpha-Hydroxyethyl)thiamine diphosphate; Arbutin; Arbutin 6-phosphate; Salicin 6-phosphate; Enzyme N6-(lipoyl)lysine; Enzyme N6-(dihydrolipoyl)lysine; [Dihydrolipoyllysine-residue acetyltransferase] S-acetyldihydrolipoyllysine

The pathway described above: Glycolysis / Gluconeogenesis - Heterocephalus glaber (naked mole-rat)
KEGG pathway hgl00010
Class: Metabolism > Carbohydrate metabolism

Glycolysis is the process of converting glucose into pyruvate and generating small amounts of ATP (energy) and NADH (reducing power). It is a central pathway that produces important precursor metabolites: six-carbon compounds of glucose-6P and fructose-6P and three-carbon compounds of glycerone-P, glyceraldehyde-3P, glycerate-3P, phosphoenolpyruvate, and pyruvate. Acetyl-CoA, another important precursor metabolite, is produced by oxidative decarboxylation of pyruvate. When the enzyme genes of this pathway are examined in completely sequenced genomes, the reaction steps of three-carbon compounds from glycerone-P to pyruvate form a conserved core module, which is found in almost all organisms and which sometimes contains operon structures in bacterial genomes. Gluconeogenesis is a synthesis pathway of glucose from noncarbohydrate precursors. It is essentially a reversal of glycolysis with minor variations of alternative paths.

[Modules complete in this genome]
* Glycolysis, core module involving three-carbon compounds (M00002)
* Gluconeogenesis, oxaloacetate => fructose-6P (M00003)
* Glycolysis (Embden-Meyerhof pathway), glucose => pyruvate (M00001)
* Pyruvate oxidation, pyruvate => acetyl-CoA (M00307)

[Related pathways]
* Citrate cycle (TCA cycle); Pentose phosphate pathway; Starch and sucrose metabolism; Pyruvate metabolism; Propanoate metabolism
